Organism: Lotus japonicus
Source: MapMan bin assignment (MapMan store resource 543)

Genes assigned to this bin (3):
- lotjagi1g1v0748300
- lotjagi3g1v0145000
- lotjagi6g1v0258100

MapMan bin: Nutrient uptake > transition metal homeostasis > uptake systems > chelation-based strategy > phytosiderophore biosynthesis > nicotianamine synthase
Identifier: 25.4.1.2.1.1
Parent bin: Nutrient uptake > transition metal homeostasis > uptake systems > chelation-based strategy > phytosiderophore biosynthesis
